Organism: Aidingimonas halophila. Proteins placed by automatic annotation (unreviewed entries).

Other members. Genes: SAMN05443545_10487 (A0A1H2ZBV5)

Pathway: D-tagatose 6-phosphate degradation (carbohydrate metabolism) in Aidingimonas halophila.
